Organism: Chenopodium quinoa
Source: MapMan bin assignment (MapMan store resource 546)

Class I interference-sensitive pathway (30):
aur62015899-ra aur62016518-ra aur62008065-ra aur62041405-ra aur62023548-ra aur62001158-ra aur62027754-ra aur62038532-ra aur62028642-ra aur62019650-ra aur62008142-ra aur62020409-ra aur62038519-ra aur62043164-ra aur62036823-ra aur62015808-ra aur62007105-ra aur62039578-ra aur62038619-ra aur62004596-ra aur62028724-ra aur62021193-ra aur62020323-ra aur62015985-ra aur62002051-ra
aur62013379-ra aur62003744-ra aur62022876-ra aur62019968-ra aur62016132-ra

Class II interference-insensitive pathway (13):
aur62017954-ra, aur62037239-ra, aur62021147-ra, aur62039669-ra, aur62026814-ra, aur62044021-ra, aur62003644-ra, aur62002442-ra, aur62033368-ra, aur62031390-ra, aur62015996-ra, aur62032136-ra, aur62021203-ra

RTR Holliday junction dissolution complex (6):
aur62011515-ra, aur62016334-ra, aur62029576-ra, aur62031769-ra, aur62038846-ra, aur62043951-ra

FANCM-MHF DNA remodeling complex (6):
aur62001234-ra, aur62004624-ra, aur62009534-ra, aur62023519-ra, aur62041697-ra, aur62044083-ra

FIGL1-FLIP regulator complex (4):
aur62003507-ra, aur62017818-ra, aur62035934-ra, aur62044271-ra

MapMan bin: Cell division > meiotic recombination > meiotic crossover
Identifier: 13.3.5
Parent bin: Cell division > meiotic recombination
Child terms with annotated genes: Cell division > meiotic recombination > meiotic crossover > class I interference-sensitive crossover pathway (30); Cell division > meiotic recombination > meiotic crossover > class II interference-insensitive crossover pathway (13); Cell division > meiotic recombination > meiotic crossover > RTR Holliday junction dissolution complex (6); Cell division > meiotic recombination > meiotic crossover > FANCM-MHF DNA remodeling complex (6); Cell division > meiotic recombination > meiotic crossover > FIGL1-FLIP meiotic crossover regulator complex (4)
